# Chryseobacterium turcicum C-17

Carbohydrate-active enzymes of this genome, by CAZy family (locus or protein name [GenBank protein]).
Taxonomy ID: 2898076
Lineage: cellular organisms; Bacteria; Pseudomonadati; FCB group; Bacteroidota/Chlorobiota group; Bacteroidota; Flavobacteriia; Flavobacteriales; Weeksellaceae; Chryseobacterium group; Chryseobacterium
Glycoside Hydrolases (GH) in 64 proteins; GlycosylTransferases (GT) in 55 proteins; Polysaccharide Lyases (PL) in 4 proteins; Carbohydrate Esterases (CE) in 10 proteins; Carbohydrate-Binding Modules (CBM) in 10 proteins

GH2 (2): LNP04_18995 [UFH32028.1]; LNP04_03885 [UFH32869.1]
GH3 (8): LNP04_01545 (BglX) [UFH32419.1]; LNP04_00880 [UFH32288.1]; LNP04_01775 [UFH32461.1]; LNP04_18005 [UFH31837.1]; LNP04_18670 (BglX) [UFH31965.1]; LNP04_01760 [UFH32458.1]; LNP04_17800 [UFH31796.1]; LNP04_13910 [UFH31063.1]
GH5+CBM6 (1): LNP04_04475 [UFH32981.1]
GH10 (1): LNP04_00935 [UFH32299.1]
GH13 (2): LNP04_08130 [UFH33657.1]; LNP04_05690 (fragment) [UFH33208.1]
GH16 (1): LNP04_01550 [UFH32420.1]
GH20 (1): LNP04_18975 [UFH32024.1]
GH23 (1): LNP04_05775 [UFH33225.1]
GH25 (1): LNP04_14685 [UFH31209.1]
GH28 (3): LNP04_06980 [UFH33445.1]; LNP04_03785 [UFH32849.1]; LNP04_03890 [UFH32870.1]
GH29 (1): LNP04_18000 [UFH31836.1]
GH30 (3): LNP04_01555 [UFH32421.1]; LNP04_00875 [UFH32287.1]; LNP04_01540 [UFH32418.1]
GH32 (2): LNP04_00765 [UFH32265.1]; LNP04_00785 [UFH32269.1]
GH37 (1): LNP04_07445 [UFH33534.1]
GH43 (4): LNP04_00940 [UFH32300.1]; LNP04_04570 (fragment) [UFH32999.1]; LNP04_00850 [UFH32282.1]; LNP04_13610 [UFH31010.1]
GH43+CBM6 (2): LNP04_00860 [UFH32284.1]; LNP04_00855 [UFH32283.1]
GH43+CBM91 (3): LNP04_06975 [UFH33444.1]; LNP04_00835 [UFH32279.1]; LNP04_00830 [UFH32278.1]
GH46 (1): LNP04_05390 [UFH33151.1]
GH51 (1): LNP04_00885 [UFH32289.1]
GH67 (1): LNP04_00945 [UFH32301.1]
GH73+CBM50+CBM50 (1): LNP04_05740 [UFH33218.1]
GH92 (3): LNP04_13990 [UFH31079.1]; LNP04_06045 [UFH33278.1]; LNP04_11155 [UFH30534.1]
GH95 (1): LNP04_07015 [UFH33452.1]
GH97 (2): LNP04_00095 [UFH32138.1]; LNP04_00865 [UFH32285.1]
GH105 (2): LNP04_06970 [UFH33443.1]; LNP04_03855 [UFH32863.1]
GH106 (1): LNP04_03875 [UFH32867.1]
GH115 (2): LNP04_00870 [UFH32286.1]; LNP04_00845 [UFH32281.1]
GH117 (1): LNP04_09410 [UFH33893.1]
GH125 (1): LNP04_10040 [UFH30322.1]
GH130 (1): LNP04_04870 (fragment) [UFH33941.1]
GH144 (3): LNP04_18655 [UFH31962.1]; LNP04_18660 [UFH31963.1]; LNP04_19240 [UFH32077.1]
GH146 (1): LNP04_00920 [UFH32296.1]
GH171 (1): LNP04_05595 [UFH33190.1]
GHnc (2): LNP04_13770 [UFH31036.1]; LNP04_16835 [UFH31615.1]
GT1 (1): LNP04_13705 [UFH31024.1]
GT2 (23): LNP04_09400 [UFH33891.1]; LNP04_12875 [UFH30868.1]; LNP04_15670 [UFH31392.1]; LNP04_05940 [UFH33257.1]; LNP04_12790 [UFH30851.1]; LNP04_11480 [UFH30597.1]; LNP04_02825 [UFH32666.1]; LNP04_00670 [UFH32247.1]; LNP04_09635 [UFH30243.1]; LNP04_18725 [UFH31976.1]; LNP04_03235 [UFH32746.1]; LNP04_17125 [UFH31666.1]; LNP04_12805 [UFH30854.1]; LNP04_12825 [UFH30858.1]; LNP04_02190 [UFH32543.1]; LNP04_12855 [UFH30864.1]; LNP04_08785 [UFH33776.1]; LNP04_12815 [UFH30856.1]; LNP04_12895 [UFH30872.1]; LNP04_06350 [UFH33335.1]; LNP04_06310 [UFH33327.1]; LNP04_12850 [UFH30863.1]; LNP04_12480 [UFH30790.1]
GT4 (14): LNP04_12775 [UFH30848.1]; LNP04_00700 [UFH32253.1]; LNP04_00680 [UFH32249.1]; LNP04_03495 [UFH32796.1]; LNP04_11465 [UFH30596.1]; LNP04_08995 [UFH33818.1]; LNP04_09980 [UFH30310.1]; LNP04_13905 (BshA) [UFH31062.1]; LNP04_00695 [UFH32252.1]; LNP04_06335 [UFH33332.1]; LNP04_12885 [UFH30870.1]; LNP04_12900 [UFH30873.1]; LNP04_02185 [UFH32542.1]; LNP04_12785 [UFH30850.1]
GT5 (2): LNP04_03270 [UFH32753.1]; LNP04_15375 (fragment) [UFH31334.1]
GT11 (1): LNP04_06355 [UFH33336.1]
GT14 (1): LNP04_17735 [UFH31783.1]
GT19 (1): LNP04_08625 (LpxB) [UFH33745.1]
GT28 (1): LNP04_10870 (MurG) [UFH30482.1]
GT30 (1): LNP04_08795 [UFH33778.1]
GT35 (1): LNP04_15300 (GlgP) [UFH31322.1]
GT51 (2): LNP04_18370 (MtgA) [UFH31906.1]; LNP04_12035 [UFH30703.1]
GT119 (2): LNP04_12155 (RodA) [UFH30727.1]; LNP04_10880 [UFH30484.1]
GT122 (1): LNP04_09465 [UFH33904.1]
GT129 (1): LNP04_00675 [UFH32248.1]
GTnc (3): LNP04_09010 [UFH33820.1]; LNP04_17500 [UFH31736.1]; LNP04_06320 [UFH33329.1]
PL1 (2): LNP04_04135 [UFH32915.1]; LNP04_06960 [UFH33441.1]
PL10 (1): LNP04_07020 (PelA) [UFH33453.1]
PL11 (1): LNP04_03865 [UFH32865.1]
CE4 (1): LNP04_09610 [UFH30238.1]
CE8 (2): LNP04_06955 [UFH33440.1]; LNP04_06990 [UFH33447.1]
CE11 (1): LNP04_06255 [UFH33317.1]
CE12 (3): LNP04_03860 [UFH32864.1]; LNP04_03880 [UFH32868.1]; LNP04_06995 [UFH33448.1]
CE14 (1): LNP04_08740 (Bshb1) [UFH33767.1]
CE20 (1): LNP04_00925 [UFH32297.1]
CEnc (1): LNP04_04995 [UFH33079.1]
CBM20+CBM20+GH77 (1): LNP04_13840 [UFH31050.1]
CBM48+GH13 (1): LNP04_03275 (GlgB) [UFH33932.1]
CBM50+CBM50 (1): LNP04_13060 [UFH30904.1]